SRR22360817_bin.21 (ParkinsonLab/Chicken_microbiome): adenine salvage
Organism: Candidatus Gallimonas intestinavium
10 reactions and 2 genes.

1. Adenine aminohydrolase, EC 3.5.4.2
   H2O + H+ + Adenine => NH3 + HYXN  (cytosol)
   Genes: k141_21388_20765_19047

2. IMP:diphosphate phospho-D-ribosyltransferase, EC 2.4.2.8
   PRPP + HYXN => H+ + PPi + IMP  (cytosol)
   Genes: k141_144137_1910_72

3. AMP:diphosphate phospho-D-ribosyltransferase, EC 2.4.2.8
   PRPP + Adenine => H+ + AMP + PPi  (cytosol)
   Genes: k141_144137_1910_72

4. GMP:diphosphate 5-phospho-alpha-D-ribosyltransferase, EC 2.4.2.8
   PRPP + Guanine => H+ + PPi + GMP  (cytosol)
   Genes: k141_144137_1910_72

5. XMP:pyrophosphate phosphoribosyltransferase, EC 2.4.2.8
   PRPP + XAN => H+ + PPi + XMP  (cytosol)
   Genes: k141_144137_1910_72

6. 1-(5'-Phosphoribosyl)-5-amino-4-imidazolecarboxamide:pyrophosphate phosphoribosyltransferase, EC 2.4.2.7
   PRPP + 5-Amino-4-imidazolecarboxyamide => H+ + PPi + AICAR  (cytosol)

7. adenine phosphoribosyltransferase, EC 2.4.2.7
   H+ + PPi + AICAR <=> PRPP + C04051  (cytosol)

8. 6-thioinosine 5'-monophosphate:diphosphate phospho-D-ribosyltransferase, EC 2.4.2.8
   PRPP + Mercaptopurine <=> PPi + 6-Thioinosine 5'-monophosphate  (cytosol)
   Genes: k141_144137_1910_72

9. 6-methylthiopurine 5'-monophosphate ribonucleotide:diphosphate phospho-D-ribosyltransferase, EC 2.4.2.8
   PRPP + 6-Methylmercaptopurine => PPi + 6-Methylthioinosine-5'-monophosphate  (cytosol)
   Genes: k141_144137_1910_72

10. 6-thioguanosine monophosphate:diphosphate phospho-D-ribosyltransferase, EC 2.4.2.8
   PRPP + Thioguanine <=> PPi + 6-Thioguanosine monophosphate  (cytosol)
   Genes: k141_144137_1910_72